Glutathione metabolism in Thiohalomonas denitrificans

Class: Sulfur metabolism. Proteins placed by automatic annotation (unreviewed entries).

Member: gamma-glutamyltransferase (EC 2.3.2.2); glutathione gamma-glutamate hydrolase (EC 3.4.19.13). Genes: SAMN03097708_00899 (A0A1G5PUQ3)
  an N-terminal (5-L-glutamyl)-[peptide] + an alpha-amino acid = 5-L-glutamyl amino acid + an N-terminal L-alpha-aminoacyl-[peptide] [RHEA:23904]
  an S-substituted glutathione + H2O = an S-substituted L-cysteinylglycine + L-glutamate [RHEA:59468]
  glutathione + H2O = L-cysteinylglycine + L-glutamate [RHEA:28807]
